Menaquinone biosynthesis in Thermovibrio guaymasensis

Class: Quinol/quinone metabolism. Proteins placed by automatic annotation (unreviewed entries).

Sub-pathway: menaquinol from 1,4-dihydroxy-2-naphthoate
Step 2 of 2: demethylmenaquinone methyltransferase (EC 2.1.1.163). Genes: menG (C7457_1395, A0A420W611)
  a 2-demethylmenaquinol + S-adenosyl-L-methionine = a menaquinol + S-adenosyl-L-homocysteine + H(+) [RHEA:42640]

Not placed at a step:
Member: aminodeoxyfutalosine synthase (EC 2.5.1.120). Genes: mqnE (C7457_0774, A0A420W995), mqnE (C7457_0773, A0A420W996)
  3-[(1-carboxyvinyl)-oxy]benzoate + S-adenosyl-L-methionine + H2O = 6-amino-6-deoxyfutalosine + hydrogencarbonate + L-methionine + H(+) [RHEA:33075]
Member: cyclic dehypoxanthinyl futalosine synthase (EC 1.21.98.1). Genes: mqnC (C7457_1241, A0A420W6W3)
  dehypoxanthine futalosine + S-adenosyl-L-methionine = cyclic dehypoxanthinylfutalosinate + 5'-deoxyadenosine + L-methionine + H(+) [RHEA:33083]
Member: chorismate dehydratase (EC 4.2.1.151). Genes: mqnA (C7457_0479, A0A420W8K5)
  chorismate = 3-[(1-carboxyvinyl)-oxy]benzoate + H2O [RHEA:40051]
